Fatty acid metabolism in Komagataella pastoris (genes given as their S. cerevisiae orthologs) (part 2 of 2)
Subsystem of ecModel_batch (Yeast-Species-GEMs, ec_Komagataella_pastoris_GEM), a genome-scale metabolic model of Komagataella pastoris (genes given as their S. cerevisiae orthologs). It holds 143 reactions and 20 genes.

reaction | equation | compartment | EC | gene rule | PMID
stearoyl-CoA desaturase (n-C18:0CoA -> n-C18:1CoA), ER membrane (No1) | H+ [endoplasmic reticulum membrane] + stearoyl-CoA [endoplasmic reticulum membrane] + oxygen [endoplasmic reticulum membrane] + NADH [endoplasmic reticulum membrane] + 0.00079365 prot_P21147 [cytoplasm] -> 2 H2O [endoplasmic reticulum membrane] + NAD [endoplasmic reticulum membrane] + oleoyl-CoA [endoplasmic reticulum membrane] | several | - | OLE1 | -
fatty-acid--CoA ligase (octadecenoate), ER membrane (reversible) (No1) | oleoyl-CoA [endoplasmic reticulum membrane] + AMP [endoplasmic reticulum membrane] + diphosphate [endoplasmic reticulum membrane] + 0.00023148 prot_P30624 [cytoplasm] -> coenzyme A [endoplasmic reticulum membrane] + ATP [endoplasmic reticulum membrane] + oleate [endoplasmic reticulum membrane] | several | - | FAA1 | -
fatty-acid--CoA ligase (octadecenoate), ER membrane (No1) | coenzyme A [endoplasmic reticulum membrane] + ATP [endoplasmic reticulum membrane] + oleate [endoplasmic reticulum membrane] + 0.0095785 prot_P30624 [cytoplasm] -> oleoyl-CoA [endoplasmic reticulum membrane] + AMP [endoplasmic reticulum membrane] + diphosphate [endoplasmic reticulum membrane] | several | - | FAA1 | -
fatty-acid--CoA ligase (octadecanoate), ER membrane (reversible) (No1) | stearoyl-CoA [endoplasmic reticulum membrane] + AMP [endoplasmic reticulum membrane] + diphosphate [endoplasmic reticulum membrane] + 0.00023148 prot_P30624 [cytoplasm] -> coenzyme A [endoplasmic reticulum membrane] + ATP [endoplasmic reticulum membrane] + stearate [endoplasmic reticulum membrane] | several | - | FAA1 | -
fatty-acid--CoA ligase (octadecanoate), ER membrane (No1) | coenzyme A [endoplasmic reticulum membrane] + ATP [endoplasmic reticulum membrane] + stearate [endoplasmic reticulum membrane] + 0.0095785 prot_P30624 [cytoplasm] -> stearoyl-CoA [endoplasmic reticulum membrane] + AMP [endoplasmic reticulum membrane] + diphosphate [endoplasmic reticulum membrane] | several | - | FAA1 | -
B-hydroxyacyl-CoA dehydratase (trans-octadec-2-enoyl-CoA) (reversible) (No1) | H2O [endoplasmic reticulum membrane] + trans-octadec-2-enoyl-CoA [endoplasmic reticulum membrane] + 6.3131e-11 prot_P40857 [cytoplasm] -> 3-hydroxyoctadecanoyl-CoA [endoplasmic reticulum membrane] | several | - | PHS1 | -
palmitoyl-CoA desaturase (n-C16:0CoA -> n-C16:1CoA), ER membrane (No1) | H+ [endoplasmic reticulum membrane] + palmitoyl-CoA [endoplasmic reticulum membrane] + oxygen [endoplasmic reticulum membrane] + NADH [endoplasmic reticulum membrane] + 0.00055556 prot_P21147 [cytoplasm] -> 2 H2O [endoplasmic reticulum membrane] + palmitoleoyl-CoA(4-) [endoplasmic reticulum membrane] + NAD [endoplasmic reticulum membrane] | several | - | OLE1 | -
fatty-acid--CoA ligase (hexadecenoate), ER membrane (reversible) (No1) | palmitoleoyl-CoA(4-) [endoplasmic reticulum membrane] + AMP [endoplasmic reticulum membrane] + diphosphate [endoplasmic reticulum membrane] + 0.00023148 prot_P30624 [cytoplasm] -> coenzyme A [endoplasmic reticulum membrane] + ATP [endoplasmic reticulum membrane] + palmitoleate [endoplasmic reticulum membrane] | several | - | FAA1 | -
fatty-acid--CoA ligase (hexadecenoate), ER membrane (No1) | coenzyme A [endoplasmic reticulum membrane] + ATP [endoplasmic reticulum membrane] + palmitoleate [endoplasmic reticulum membrane] + 0.0095785 prot_P30624 [cytoplasm] -> palmitoleoyl-CoA(4-) [endoplasmic reticulum membrane] + AMP [endoplasmic reticulum membrane] + diphosphate [endoplasmic reticulum membrane] | several | - | FAA1 | -
fatty-acid--CoA ligase (hexadecanoate), ER membrane (reversible) (No1) | palmitoyl-CoA [endoplasmic reticulum membrane] + AMP [endoplasmic reticulum membrane] + diphosphate [endoplasmic reticulum membrane] + 0.00023148 prot_P30624 [cytoplasm] -> coenzyme A [endoplasmic reticulum membrane] + ATP [endoplasmic reticulum membrane] + palmitate [endoplasmic reticulum membrane] | several | - | FAA1 | -
fatty-acid--CoA ligase (hexadecanoate), ER membrane (No1) | coenzyme A [endoplasmic reticulum membrane] + ATP [endoplasmic reticulum membrane] + palmitate [endoplasmic reticulum membrane] + 0.0095785 prot_P30624 [cytoplasm] -> palmitoyl-CoA [endoplasmic reticulum membrane] + AMP [endoplasmic reticulum membrane] + diphosphate [endoplasmic reticulum membrane] | several | - | FAA1 | -
B-hydroxyacyl-CoA dehydratase (trans-hexadec-2-enoyl-CoA) (reversible) (No1) | H2O [endoplasmic reticulum membrane] + trans-hexadec-2-enoyl-CoA [endoplasmic reticulum membrane] + 6.3131e-11 prot_P40857 [cytoplasm] -> (S)-3-hydroxypalmitoyl-CoA [endoplasmic reticulum membrane] | several | - | PHS1 | -
acetyl-CoA C-acyltransferase (acetyl-CoA) (No1) | coenzyme A [peroxisome] + acetoacetyl-CoA [peroxisome] + 1.8769e-05 prot_P27796 [cytoplasm] -> 2 acetyl-CoA [peroxisome] | several | - | POT1 | -
acetyl-CoA C-acyltransferase (butanoyl-CoA) (No1) | coenzyme A [peroxisome] + 3-oxohexanoyl-CoA [peroxisome] + 1.8769e-05 prot_P27796 [cytoplasm] -> acetyl-CoA [peroxisome] + butanoyl-CoA [peroxisome] | several | - | POT1 | -
acyl-CoA oxidase (butanoyl-CoA) (No1) | oxygen [peroxisome] + butanoyl-CoA [peroxisome] + 3.5613e-06 prot_P13711 [cytoplasm] -> hydrogen peroxide [peroxisome] + but-2-enoyl-CoA [peroxisome] | several | - | POX1 | -
acetyl-CoA C-acyltransferase (hexanoyl-CoA) (No1) | coenzyme A [peroxisome] + 3-oxooctanoyl-CoA [peroxisome] + 1.8769e-05 prot_P27796 [cytoplasm] -> acetyl-CoA [peroxisome] + hexanoyl-CoA [peroxisome] | several | - | POT1 | -
acyl-CoA oxidase (hexanoyl-CoA) (No1) | oxygen [peroxisome] + hexanoyl-CoA [peroxisome] + 3.2337e-05 prot_P13711 [cytoplasm] -> hydrogen peroxide [peroxisome] + trans-hex-2-enoyl-CoA [peroxisome] | several | - | POX1 | -
acetyl-CoA C-acyltransferase (stearoyl-CoA) (No1) | coenzyme A [peroxisome] + 3-oxoicosanoyl-CoA [peroxisome] + 1.8769e-05 prot_P27796 [cytoplasm] -> acetyl-CoA [peroxisome] + stearoyl-CoA [peroxisome] | several | - | POT1 | -
acyl-CoA oxidase (octadecanoyl-CoA) (No1) | oxygen [peroxisome] + stearoyl-CoA [peroxisome] + 3.5613e-06 prot_P13711 [cytoplasm] -> hydrogen peroxide [peroxisome] + trans-octadec-2-enoyl-CoA [peroxisome] | several | - | POX1 | -
fatty-acid--CoA ligase (octadecanoate), peroxisome (reversible) (No1) | AMP [peroxisome] + diphosphate [peroxisome] + stearoyl-CoA [peroxisome] + 0.00023148 prot_P39518 [cytoplasm] -> ATP [peroxisome] + coenzyme A [peroxisome] + stearate [peroxisome] | several | - | FAA2 | -
fatty-acid--CoA ligase (octadecanoate), peroxisome (No1) | ATP [peroxisome] + coenzyme A [peroxisome] + stearate [peroxisome] + 0.0095785 prot_P39518 [cytoplasm] -> AMP [peroxisome] + diphosphate [peroxisome] + stearoyl-CoA [peroxisome] | several | - | FAA2 | -
acetyl-CoA C-acyltransferase (icosanoyl-CoA) (No1) | coenzyme A [peroxisome] + 3-oxodocosanoyl-CoA [peroxisome] + 1.8769e-05 prot_P27796 [cytoplasm] -> acetyl-CoA [peroxisome] + icosanoyl-CoA [peroxisome] | several | - | POT1 | -
acyl-CoA oxidase (icosanoyl-CoA) (No1) | oxygen [peroxisome] + icosanoyl-CoA [peroxisome] + 3.5613e-06 prot_P13711 [cytoplasm] -> hydrogen peroxide [peroxisome] + trans-icos-2-enoyl-CoA [peroxisome] | several | - | POX1 | -
acetyl-CoA C-acyltransferase (docosanoyl-CoA) (No1) | coenzyme A [peroxisome] + 3-oxotetracosanoyl-CoA [peroxisome] + 1.8769e-05 prot_P27796 [cytoplasm] -> acetyl-CoA [peroxisome] + docosanoyl-CoA [peroxisome] | several | - | POT1 | -
acyl-CoA oxidase (docosanoyl-CoA) (No1) | oxygen [peroxisome] + docosanoyl-CoA [peroxisome] + 3.5613e-06 prot_P13711 [cytoplasm] -> hydrogen peroxide [peroxisome] + trans-docos-2-enoyl-CoA [peroxisome] | several | - | POX1 | -
acetyl-CoA C-acyltransferase (cis-tetradec-7-enoyl-CoA) (No1) | coenzyme A [peroxisome] + 3-oxo-cis-hexadec-9-enoyl-CoA [peroxisome] + 1.8769e-05 prot_P27796 [cytoplasm] -> acetyl-CoA [peroxisome] + cis-tetradec-7-enoyl-CoA [peroxisome] | several | - | POT1 | -
acyl-CoA oxidase (cis-tetradec-7-enoyl-CoA) (No1) | oxygen [peroxisome] + cis-tetradec-7-enoyl-CoA [peroxisome] + 3.5613e-06 prot_P13711 [cytoplasm] -> hydrogen peroxide [peroxisome] + trans-2,cis-7-tetradecadienoyl-CoA [peroxisome] | several | - | POX1 | -
acetyl-CoA C-acyltransferase (cis-dodec-5-enoyl-CoA) (No1) | coenzyme A [peroxisome] + 3-oxo-cis-tetradec-7-enoyl-CoA [peroxisome] + 1.8769e-05 prot_P27796 [cytoplasm] -> acetyl-CoA [peroxisome] + cis-dodec-5-enoyl-CoA [peroxisome] | several | - | POT1 | -
acyl-CoA oxidase (cis-dodec-5-enoyl-CoA) (No1) | oxygen [peroxisome] + cis-dodec-5-enoyl-CoA [peroxisome] + 3.5613e-06 prot_P13711 [cytoplasm] -> hydrogen peroxide [peroxisome] + trans-2,cis-5-dodecadienoyl-CoA [peroxisome] | several | - | POX1 | -
acetyl-CoA C-acyltransferase (cis-dec-3-enoyl-CoA) (No1) | coenzyme A [peroxisome] + 3-oxo-cis-dodec-5-enoyl-CoA [peroxisome] + 1.8769e-05 prot_P27796 [cytoplasm] -> acetyl-CoA [peroxisome] + cis-dec-3-enoyl-CoA [peroxisome] | several | - | POT1 | -
acetyl-CoA C-acyltransferase (cis-hexadec-7-enoyl-CoA) (No1) | coenzyme A [peroxisome] + 3-oxo-cis-octadec-9-enoyl-CoA [peroxisome] + 1.8769e-05 prot_P27796 [cytoplasm] -> acetyl-CoA [peroxisome] + cis-hexadec-7-enoyl-CoA [peroxisome] | several | - | POT1 | -
acyl-CoA oxidase (cis-hexadec-7-enoyl-CoA) (No1) | oxygen [peroxisome] + cis-hexadec-7-enoyl-CoA [peroxisome] + 3.5613e-06 prot_P13711 [cytoplasm] -> hydrogen peroxide [peroxisome] + trans-2,cis-7-hexadecadienoyl-CoA [peroxisome] | several | - | POX1 | -
acetyl-CoA C-acyltransferase (cis-tetradec-5-enoyl-CoA) (No1) | coenzyme A [peroxisome] + 3-oxo-cis-hexadec-7-enoyl-CoA [peroxisome] + 1.8769e-05 prot_P27796 [cytoplasm] -> acetyl-CoA [peroxisome] + cis-tetradec-5-enoyl-CoA [peroxisome] | several | - | POT1 | -
acyl-CoA oxidase (cis-tetradec-5-enoyl-CoA) (No1) | oxygen [peroxisome] + cis-tetradec-5-enoyl-CoA [peroxisome] + 3.5613e-06 prot_P13711 [cytoplasm] -> hydrogen peroxide [peroxisome] + trans-2,cis-5-tetradecadienoyl-CoA [peroxisome] | several | - | POX1 | -
acetyl-CoA C-acyltransferase (cis-dodec-3-enoyl-CoA) (No1) | coenzyme A [peroxisome] + 3-oxo-cis-tetradec-5-enoyl-CoA [peroxisome] + 1.8769e-05 prot_P27796 [cytoplasm] -> acetyl-CoA [peroxisome] + cis-dodec-3-enoyl-CoA [peroxisome] | several | - | POT1 | -
palmitoyl-CoA hydrolase | H2O + palmitoyl-CoA -> coenzyme A + H+ + palmitate | cytoplasm | 3.1.2.2, 3.1.2.22 | PAS_chr2-2_0107 | -
acetyl-CoA C-acetyltransferase (No1) | 2 acetyl-CoA + 0.00026455 prot_P41338 -> acetoacetyl-CoA + coenzyme A | cytoplasm | - | ERG10 | -
acetyl-CoA C-acetyltransferase (reversible) (No1) | acetoacetyl-CoA + coenzyme A + 5.5556e-11 prot_P41338 -> 2 acetyl-CoA | cytoplasm | - | ERG10 | -
acetyl-CoA carboxylase, reaction (No1) | acetyl-CoA + ATP + bicarbonate + 0.00022584 prot_Q00955 + 0.00022584 prot_P48445 -> ADP + H+ + malonyl-CoA + phosphate | cytoplasm | - | BPL1 and ACC1 | -
fatty-acyl-CoA synthase (n-C16:0CoA) (No1) | acetyl-CoA + 21 H+ + 7 malonyl-CoA + 14 NADPH + 2.3148e-06 prot_P07149 + 2.3148e-06 prot_P19097 -> 7 carbon dioxide + 7 coenzyme A + 7 H2O + 14 NADP(+) + palmitoyl-CoA | cytoplasm | - | FAS1 and FAS2 | -
fatty-acyl-CoA synthase (n-C18:0CoA) (No1) | acetyl-CoA + 24 H+ + 8 malonyl-CoA + 16 NADPH + 2.3148e-06 prot_P07149 + 2.3148e-06 prot_P19097 -> 8 carbon dioxide + 8 coenzyme A + 8 H2O + 16 NADP(+) + stearoyl-CoA | cytoplasm | - | FAS1 and FAS2 | -
acetyl-CoA C-acetyltransferase (No1) | 2 acetyl-CoA [mitochondrion] + 0.00026455 prot_P41338 [cytoplasm] -> acetoacetyl-CoA [mitochondrion] + coenzyme A [mitochondrion] | several | - | ERG10 | -
acetyl-CoA C-acetyltransferase (reversible) (No1) | acetoacetyl-CoA [mitochondrion] + coenzyme A [mitochondrion] + 5.5556e-11 prot_P41338 [cytoplasm] -> 2 acetyl-CoA [mitochondrion] | several | - | ERG10 | -
acetyl-Coa carboxylase (No1) | acetyl-CoA [mitochondrion] + ATP [mitochondrion] + bicarbonate [mitochondrion] + 9.2285e-06 prot_Q00955 [cytoplasm] -> ADP [mitochondrion] + H+ [mitochondrion] + malonyl-CoA [mitochondrion] + phosphate [mitochondrion] | several | - | ACC1 | -
fatty-acid--CoA ligase (dodecanoate), ER membrane (No1) | coenzyme A [endoplasmic reticulum membrane] + ATP [endoplasmic reticulum membrane] + laurate [endoplasmic reticulum membrane] + 0.0095785 prot_P30624 [cytoplasm] -> lauroyl-CoA [endoplasmic reticulum membrane] + AMP [endoplasmic reticulum membrane] + diphosphate [endoplasmic reticulum membrane] | several | - | FAA1 | -
fatty-acid--CoA ligase (dodecanoate), ER membrane (reversible) (No1) | lauroyl-CoA [endoplasmic reticulum membrane] + AMP [endoplasmic reticulum membrane] + diphosphate [endoplasmic reticulum membrane] + 0.00023148 prot_P30624 [cytoplasm] -> coenzyme A [endoplasmic reticulum membrane] + ATP [endoplasmic reticulum membrane] + laurate [endoplasmic reticulum membrane] | several | - | FAA1 | -
fatty-acid--CoA ligase (dodecanoate), lipid particle (No1) | coenzyme A [lipid particle] + ATP [lipid particle] + laurate [lipid particle] + 0.0095785 prot_P30624 [cytoplasm] -> diphosphate [lipid particle] + AMP [lipid particle] + lauroyl-CoA [lipid particle] | several | - | FAA1 | -
fatty-acid--CoA ligase (dodecanoate), lipid particle (reversible) (No1) | diphosphate [lipid particle] + AMP [lipid particle] + lauroyl-CoA [lipid particle] + 0.00023148 prot_P30624 [cytoplasm] -> coenzyme A [lipid particle] + ATP [lipid particle] + laurate [lipid particle] | several | - | FAA1 | -
fatty-acid--CoA ligase (tetradecanoate), lipid particle (No1) | coenzyme A [lipid particle] + ATP [lipid particle] + myristate [lipid particle] + 0.0095785 prot_P30624 [cytoplasm] -> diphosphate [lipid particle] + AMP [lipid particle] + myristoyl-CoA [lipid particle] | several | - | FAA1 | -
fatty-acid--CoA ligase (tetradecanoate), lipid particle (reversible) (No1) | diphosphate [lipid particle] + AMP [lipid particle] + myristoyl-CoA [lipid particle] + 0.00023148 prot_P30624 [cytoplasm] -> coenzyme A [lipid particle] + ATP [lipid particle] + myristate [lipid particle] | several | - | FAA1 | -
fatty-acid--CoA ligase (hexadecanoate), lipid particle (No1) | coenzyme A [lipid particle] + ATP [lipid particle] + palmitate [lipid particle] + 0.0095785 prot_P30624 [cytoplasm] -> diphosphate [lipid particle] + AMP [lipid particle] + palmitoyl-CoA [lipid particle] | several | - | FAA1 | -
fatty-acid--CoA ligase (hexadecanoate), lipid particle (reversible) (No1) | diphosphate [lipid particle] + AMP [lipid particle] + palmitoyl-CoA [lipid particle] + 0.00023148 prot_P30624 [cytoplasm] -> coenzyme A [lipid particle] + ATP [lipid particle] + palmitate [lipid particle] | several | - | FAA1 | -
fatty-acid--CoA ligase (hexadecenoate), lipid particle (No1) | coenzyme A [lipid particle] + ATP [lipid particle] + palmitoleate [lipid particle] + 0.0095785 prot_P30624 [cytoplasm] -> diphosphate [lipid particle] + AMP [lipid particle] + palmitoleoyl-CoA(4-) [lipid particle] | several | - | FAA1 | -
fatty-acid--CoA ligase (hexadecenoate), lipid particle (reversible) (No1) | diphosphate [lipid particle] + AMP [lipid particle] + palmitoleoyl-CoA(4-) [lipid particle] + 0.00023148 prot_P30624 [cytoplasm] -> coenzyme A [lipid particle] + ATP [lipid particle] + palmitoleate [lipid particle] | several | - | FAA1 | -
fatty-acid--CoA ligase (octadecanoate), lipid particle (No1) | coenzyme A [lipid particle] + ATP [lipid particle] + stearate [lipid particle] + 0.0095785 prot_P30624 [cytoplasm] -> diphosphate [lipid particle] + AMP [lipid particle] + stearoyl-CoA [lipid particle] | several | - | FAA1 | -
fatty-acid--CoA ligase (octadecanoate), lipid particle (reversible) (No1) | diphosphate [lipid particle] + AMP [lipid particle] + stearoyl-CoA [lipid particle] + 0.00023148 prot_P30624 [cytoplasm] -> coenzyme A [lipid particle] + ATP [lipid particle] + stearate [lipid particle] | several | - | FAA1 | -
fatty-acid--CoA ligase (octadecenoate), lipid particle (No1) | coenzyme A [lipid particle] + ATP [lipid particle] + oleate [lipid particle] + 0.0095785 prot_P30624 [cytoplasm] -> diphosphate [lipid particle] + AMP [lipid particle] + oleoyl-CoA [lipid particle] | several | - | FAA1 | -
fatty-acid--CoA ligase (octadecenoate), lipid particle (reversible) (No1) | diphosphate [lipid particle] + AMP [lipid particle] + oleoyl-CoA [lipid particle] + 0.00023148 prot_P30624 [cytoplasm] -> coenzyme A [lipid particle] + ATP [lipid particle] + oleate [lipid particle] | several | - | FAA1 | -
fatty-acid--CoA ligase (hexadecenoate), peroxisome (No1) | ATP [peroxisome] + coenzyme A [peroxisome] + palmitoleate [peroxisome] + 0.0095785 prot_P39518 [cytoplasm] -> AMP [peroxisome] + diphosphate [peroxisome] + palmitoleoyl-CoA(4-) [peroxisome] | several | - | FAA2 | -
acyl-CoA oxidase (palmitoleoyl-CoA) (No1) | oxygen [peroxisome] + palmitoleoyl-CoA(4-) [peroxisome] + 3.5613e-06 prot_P13711 [cytoplasm] -> hydrogen peroxide [peroxisome] + trans-2,cis-9-hexadecadienoyl-CoA [peroxisome] | several | - | POX1 | -
fatty-acid--CoA ligase (hexadecenoate), peroxisome (reversible) (No1) | AMP [peroxisome] + diphosphate [peroxisome] + palmitoleoyl-CoA(4-) [peroxisome] + 0.00023148 prot_P39518 [cytoplasm] -> ATP [peroxisome] + coenzyme A [peroxisome] + palmitoleate [peroxisome] | several | - | FAA2 | -
fatty-acid--CoA ligase (octadecenoate), peroxisome (No1) | ATP [peroxisome] + coenzyme A [peroxisome] + oleate [peroxisome] + 0.0095785 prot_P39518 [cytoplasm] -> AMP [peroxisome] + diphosphate [peroxisome] + oleoyl-CoA [peroxisome] | several | - | FAA2 | -
acyl-CoA oxidase (oleoyl-CoA) (No1) | oleoyl-CoA [peroxisome] + oxygen [peroxisome] + 3.5613e-06 prot_P13711 [cytoplasm] -> hydrogen peroxide [peroxisome] + trans-2,cis-9-octadecadienoyl-CoA [peroxisome] | several | - | POX1 | -
fatty-acid--CoA ligase (octadecenoate), peroxisome (reversible) (No1) | AMP [peroxisome] + diphosphate [peroxisome] + oleoyl-CoA [peroxisome] + 0.00023148 prot_P39518 [cytoplasm] -> ATP [peroxisome] + coenzyme A [peroxisome] + oleate [peroxisome] | several | - | FAA2 | -
fatty-acid--CoA ligase (arachidate), cell envelope (No1) | ATP [cell envelope] + coenzyme A [cell envelope] + arachidate [cell envelope] + 0.0095785 prot_P30624 [cytoplasm] -> AMP [cell envelope] + diphosphate [cell envelope] + icosanoyl-CoA [cell envelope] | several | - | FAA1 | -
fatty-acid--CoA ligase (arachidate), cell envelope (reversible) (No1) | AMP [cell envelope] + diphosphate [cell envelope] + icosanoyl-CoA [cell envelope] + 0.00023148 prot_P30624 [cytoplasm] -> ATP [cell envelope] + coenzyme A [cell envelope] + arachidate [cell envelope] | several | - | FAA1 | -
fatty-acid--CoA ligase (behenate), cell envelope (No1) | ATP [cell envelope] + coenzyme A [cell envelope] + behenate [cell envelope] + 0.0095785 prot_P30624 [cytoplasm] -> AMP [cell envelope] + diphosphate [cell envelope] + docosanoyl-CoA [cell envelope] | several | - | FAA1 | -
fatty-acid--CoA ligase (behenate), cell envelope (reversible) (No1) | AMP [cell envelope] + diphosphate [cell envelope] + docosanoyl-CoA [cell envelope] + 0.00023148 prot_P30624 [cytoplasm] -> ATP [cell envelope] + coenzyme A [cell envelope] + behenate [cell envelope] | several | - | FAA1 | -
fatty-acid--CoA ligase (lignoceric acid), cell envelope (No1) | ATP [cell envelope] + coenzyme A [cell envelope] + lignoceric acid [cell envelope] + 0.0095785 prot_P30624 [cytoplasm] -> AMP [cell envelope] + diphosphate [cell envelope] + tetracosanoyl-CoA [cell envelope] | several | - | FAA1 | -
fatty-acid--CoA ligase (lignoceric acid), cell envelope (reversible) (No1) | AMP [cell envelope] + diphosphate [cell envelope] + tetracosanoyl-CoA [cell envelope] + 0.00023148 prot_P30624 [cytoplasm] -> ATP [cell envelope] + coenzyme A [cell envelope] + lignoceric acid [cell envelope] | several | - | FAA1 | -
fatty-acid--CoA ligase (cerotic acid), cell envelope (No1) | ATP [cell envelope] + coenzyme A [cell envelope] + cerotic acid [cell envelope] + 0.0095785 prot_P30624 [cytoplasm] -> AMP [cell envelope] + diphosphate [cell envelope] + hexacosanoyl-CoA [cell envelope] | several | - | FAA1 | -
fatty-acid--CoA ligase (cerotic acid), cell envelope (reversible) (No1) | AMP [cell envelope] + diphosphate [cell envelope] + hexacosanoyl-CoA [cell envelope] + 0.00023148 prot_P30624 [cytoplasm] -> ATP [cell envelope] + coenzyme A [cell envelope] + cerotic acid [cell envelope] | several | - | FAA1 | -